# Dnmt3a
Organism: Mus musculus (translated from human by orthology)
Evidence: text mining, prediction, high-throughput screens or automatic expansion of pathway diagrams; not curated as such by hand
Identifier: O88508
Protein name: DNA (cytosine-5)-methyltransferase 3A

Text-mined or predicted regulation:
- Dnmt3b (DNA (cytosine-5)-methyltransferase 3B) induces transcription of Dnmt3a [ExTRI; PMID 15362956, 20426865]
- Dnmt1 (DNA (cytosine-5)-methyltransferase 1) induces transcription of Dnmt3a [ExTRI; PMID 20155458]
- Dnmt3a (DNA (cytosine-5)-methyltransferase 3A) induces transcription of Dnmt3a [ExTRI; PMID 22733537]
- Dnmt3l (Inactive DNA (cytosine-5)-methyltransferase DNMT3L) induces transcription of Dnmt3a [ExTRI; PMID 18544626]
- Esr2 (Estrogen receptor beta) induces transcription of Dnmt3a [GEREDB; PMID 20155458]
- Transcription factors without a cited paper, each regulates transcription of Dnmt3a: Bcl11a, Cebpd, E2f6, Elf1, Kdm5b, Maf, Max, Maz, Myod1, Nr2f6, Rxra, Tcf12, Thap1, Yy1, Zfp384, Zhx2, Znf207 [ReMap, DoRothEA confidence D]; Cebpa, E2f4, Esr1, Ets1, Fos, Foxa1, Foxp1, Gata2, Gata3, Hnf4a, Runx1, Sox2, Stat1, Tfap2c, Znf263 [PAZAR, DoRothEA confidence D]; Ctcf [ENCODE-proximal, PAZAR, DoRothEA confidence D]; Egr1, Prdm14 [PAZAR, ReMap, DoRothEA confidence B]; Mitf [HOCOMOCO, PAZAR, DoRothEA confidence C]; Rad21 [ENCODE-proximal]; Usf1 [HOCOMOCO, JASPAR, ReMap, DoRothEA confidence C]; Zbtb7a [HOCOMOCO, ReMap, DoRothEA confidence C]